Organism: Hahella chejuensis KCTC 2396. Proteins placed by automatic annotation (unreviewed entries).

Sub-pathway: protoheme from protoporphyrin-IX
Step 1 of 1: protoporphyrin ferrochelatase (EC 4.98.1.1); coproporphyrin ferrochelatase (EC 4.99.1.9). Genes: hemH (HCH_00646, Q2SP77)
  heme b + 2 H(+) = protoporphyrin IX + Fe(2+) [RHEA:22584]
  Fe-coproporphyrin III + 2 H(+) = coproporphyrin III + Fe(2+) [RHEA:49572]

Not placed at a step:
Other members. Genes: hemY (HCH_00288, Q2SQ73)

Pathway: protoheme biosynthesis (porphyrin-containing compound metabolism) in Hahella chejuensis KCTC 2396.
